Propanoate degradation in Corynebacterium lowii

Class: Organic acid metabolism. Proteins placed by automatic annotation (unreviewed entries).

Member: aconitate hydratase (EC 4.2.1.3); 2-methylisocitrate dehydratase (EC 4.2.1.99). Genes: acn (Clow_01910, A0A0Q0YGN8)
  citrate = D-threo-isocitrate [RHEA:10336]
  (2S,3R)-3-hydroxybutane-1,2,3-tricarboxylate = 2-methyl-cis-aconitate + H2O [RHEA:17941]
Member: 2-methylisocitrate dehydratase (EC 4.2.1.99). Genes: leuC (Clow_01354, A0A0Q0UJN0)
  (2S,3R)-3-hydroxybutane-1,2,3-tricarboxylate = 2-methyl-cis-aconitate + H2O [RHEA:17941]
